A KEGG organism pathway
Organism: Spiroplasma monobiae (Prokaryotes > Bacteria > Mycoplasmatota > Spiroplasma)
The steps and any description are KEGG's general ones. This genome's genes are matched to them by orthology.
Only part of this genome's gene assignments is listed here.

Reactions
* D-Ribulose 5-phosphate <=> D-Xylulose 5-phosphate (R01529, EC 5.1.3.1). Catalysed by ribulose-phosphate 3-epimerase: rpe (SMONO_v1c06580).

This pathway is Pentose and glucuronate interconversions - Spiroplasma monobiae.
KEGG pathway smoo00040
Class: Metabolism > Carbohydrate metabolism
